PARP4: predicted functional interactions
Reactome functional interaction network. Organism: Homo sapiens.

PARP4 has a predicted functional interaction (classifier score) with PARP2 (0.93).